Organism: Utricularia gibba
Source: MapMan bin assignment (PLAZA 5.0)

Genes assigned to this bin (3):
- unitig_22.g5129
- unitig_26.g9255
- unitig_749.g14302

MapMan bin: Protein biosynthesis > ribosome biogenesis > small ribosomal subunit (SSU) > SSU proteome > component RPS14
Identifier: 17.1.3.1.15
Parent bin: Protein biosynthesis > ribosome biogenesis > small ribosomal subunit (SSU) > SSU proteome
